A KEGG organism pathway
Organism: Pseudomonas mosselii (Prokaryotes > Bacteria > other Gammaproteobacteria > Pseudomonas)
Genes are placed on KEGG's reference pathway by orthology. The organism may not use every step.
Only part of this genome's gene assignments is listed here.

[Reaction sequence 1]
1. L-Serine => O-Acetyl-L-serine. L-Serine + Acetyl-CoA <=> O-Acetyl-L-serine + CoA (R00586, EC 2.3.1.30). Catalysed by serine O-acetyltransferase: cysE (CLJ08_08310).
2. O-Acetyl-L-serine + Hydrogen sulfide => L-Cysteine. O-Acetyl-L-serine + Hydrogen sulfide <=> L-Cysteine + Acetate (R00897, EC 2.5.1.47). Catalysed by cysteine synthase: cysK (CLJ08_19560).

[Reaction sequence 2 (genes listed for only part of it)]
1. Sulfate <=> Adenylyl sulfate. Reaction R00529.
2. Adenylyl sulfate => 3'-Phosphoadenylyl sulfate. ATP + Adenylyl sulfate <=> ADP + 3'-Phosphoadenylyl sulfate (R00509, EC 2.7.1.25). Catalysed by adenylylsulfate kinase: cysC (CLJ08_05415), cysC (CLJ08_16205).
3. 3'-Phosphoadenylyl sulfate => Sulfite. Reaction R02021.
4. Sulfite <=> Hydrogen sulfide. Hydrogen sulfide + 3 NADP+ + 3 H2O <=> Sulfite + 3 NADPH + 3 H+ (R00858, EC 1.8.1.2). Catalysed by sulfite reductase (NADPH) flavoprotein alpha-component: CLJ08_07235.

[Further reactions]
* 3-(Methylthio)propanoyl-CoA => 3-(Methylthio)acryloyl-CoA. 3-(Methylthio)propanoyl-CoA + Acceptor <=> 3-(Methylthio)acryloyl-CoA + Reduced acceptor (R11130, EC 1.3.99.41). Catalysed by 3-(methylsulfanyl)propanoyl-CoA dehydrogenase: CLJ08_14790.
* 3'-Phosphoadenylyl sulfate => Adenylyl sulfate. 3'-Phosphoadenylyl sulfate + H2O <=> Adenylyl sulfate + Orthophosphate (R00508, EC 3.1.3.7). Catalysed by 3'(2'), 5'-bisphosphate nucleotidase: cysQ (CLJ08_14090).
* Thiosulfate => Sulfite. Thiosulfate + Cyanide ion <=> Sulfite + Thiocyanate (R01931, EC 2.8.1.1). Catalysed by thiosulfate/3-mercaptopyruvate sulfurtransferase: CLJ08_10105.
* L-Homoserine => O-Succinyl-L-homoserine. Succinyl-CoA + L-Homoserine <=> CoA + O-Succinyl-L-homoserine (R01777, EC 2.3.1.46). Catalysed by homoserine O-acetyltransferase/O-succinyltransferase: CLJ08_14470.
* Alkanesulfonate => Sulfite. Alkanesulfonate + Reduced FMN + Oxygen <=> Aldehyde + FMN + Sulfite + H2O (R07210, EC 1.14.14.5). Catalysed by alkanesulfonate monooxygenase: ssuD (CLJ08_13965).
* Methanesulfonic acid => Sulfite. Methanesulfonic acid + Reduced FMN + Oxygen <=> FMN + Sulfite + H2O + Formaldehyde (R10206, EC 1.14.14.34, 1.14.14.5). Catalysed by alkanesulfonate monooxygenase: ssuD.

[Other genes on the map]
* CLJ08_11500: sulfate ABC transporter ATP-binding protein [K02045; EC 7.3.2.3]
* cysT (CLJ08_11510): sulfate ABC transporter permease subunit CysT [K02046]
* cysW (CLJ08_11505): sulfate ABC transporter permease subunit CysW [K02047]
* CLJ08_20780: sulfate ABC transporter substrate-binding protein [K02048]
* tauB (CLJ08_13935): taurine transporter ATP-binding subunit [K10831; EC 7.6.2.7]
* tauA (CLJ08_13940): taurine ABC transporter substrate-binding protein [K15551]
* CLJ08_13930: taurine ABC transporter permease [K15552]
* CLJ08_11800: nitrate ABC transporter substrate-binding protein [K15553]
* CLJ08_11835: nitrate ABC transporter substrate-binding protein [K15553]
* CLJ08_13765: nitrate ABC transporter substrate-binding protein [K15553]
* CLJ08_13960: sulfonate ABC transporter substrate-binding protein [K15553]
* CLJ08_25535: aliphatic sulfonate ABC transporter substrate-binding protein [K15553]
* CLJ08_25560: ABC transporter substrate-binding protein [K15553]
* CLJ08_11805: ABC transporter permease [K15554]
* CLJ08_11830: ABC transporter permease [K15554]
* CLJ08_13775: ABC transporter permease [K15554]
* ssuC (CLJ08_13970): alkanesulfonate transporter permease subunit [K15554]
* CLJ08_25510: ABC transporter permease [K15554]
* CLJ08_11810: ABC transporter ATP-binding protein [K15555; EC 7.6.2.14]
* CLJ08_11825: sulfonate ABC transporter ATP-binding protein [K15555; EC 7.6.2.14]
* CLJ08_13770: sulfonate ABC transporter ATP-binding protein [K15555; EC 7.6.2.14]
* CLJ08_13975: aliphatic sulfonates ABC transporter ATP-binding protein [K15555; EC 7.6.2.14]
* CLJ08_25515: sulfonate ABC transporter ATP-binding protein [K15555; EC 7.6.2.14]
* CLJ08_11515: ABC transporter permease [K23163]

The pathway described above: Sulfur metabolism - Pseudomonas mosselii
KEGG pathway pmol00920
Class: Metabolism > Energy metabolism

[Modules complete in this genome]
* Cysteine biosynthesis, serine => cysteine (M00021)
* Assimilatory sulfate reduction, sulfate => H2S (M00176)
* Dimethylsulfoniopropionate (DMSP) degradation, cleavage pathway, DMSP => acetyl-CoA (M00991)
